One subsystem of AGORA2 Tetragenococcus koreensis KCTC 3924, a genome-scale metabolic model of Tetragenococcus koreensis KCTC 3924, version 2.01: 9 reactions and 11 genes.

1. Citrate Lyase, EC 4.1.3.6
   Citrate => Acetate + Oxaloacetate  (cytosol)
   Genes: Tetragenococcus_koreensis_KCTC_3924__.RAST.CDS.125 or Tetragenococcus_koreensis_KCTC_3924__.RAST.CDS.126 or Tetragenococcus_koreensis_KCTC_3924__.RAST.CDS.124
   Rhea 10763; KEGG R00362; MetaNetX MNXR96731

2. phosphoenolpyruvate carboxykinase, EC 4.1.1.49
   ATP + Oxaloacetate <=> ADP + CO2 + Phosphoenolpyruvate  (cytosol)
   Genes: Tetragenococcus_koreensis_KCTC_3924__.RAST.CDS.1466
   MetaNetX MNXR4383

3. isocitrate dehydrogenase NAD, EC 1.1.1.41
   Isocitrate + NAD+ <=> 2-Oxoglutarate + CO2 + NADH  (cytosol)
   Genes: Tetragenococcus_koreensis_KCTC_3924__.RAST.CDS.1675 or Tetragenococcus_koreensis_KCTC_3924__.RAST.CDS.1678
   MetaNetX MNXR31728

4. fumarate reductase, EC 1.3.99.1
   Fumarate + Menaquinol 8 => Menaquinone 8 + Succinate  (cytosol)
   Genes: unknown gene and (Tetragenococcus_koreensis_KCTC_3924__.RAST.CDS.2362 or Tetragenococcus_koreensis_KCTC_3924__.RAST.CDS.497 or Tetragenococcus_koreensis_KCTC_3924__.RAST.CDS.2363 or Tetragenococcus_koreensis_KCTC_3924__.RAST.CDS.2200) and unknown genes
   MetaNetX MNXR26704

5. succinate dehydrogenase, EC 1.3.5.2
   FAD + Succinate <=> FADH2 + Fumarate  (cytosol)
   Genes: Tetragenococcus_koreensis_KCTC_3924__.RAST.CDS.2362 or Tetragenococcus_koreensis_KCTC_3924__.RAST.CDS.497 or Tetragenococcus_koreensis_KCTC_3924__.RAST.CDS.2363 or Tetragenococcus_koreensis_KCTC_3924__.RAST.CDS.2200
   MetaNetX MNXR82874

6. fumarate reductase, EC 1.3.99.1
   2-Demethylmenaquinol 8 + Fumarate => 2-Demethylmenaquinone 8 + Succinate  (cytosol)
   Genes: unknown genes and (Tetragenococcus_koreensis_KCTC_3924__.RAST.CDS.2200 or Tetragenococcus_koreensis_KCTC_3924__.RAST.CDS.2362 or Tetragenococcus_koreensis_KCTC_3924__.RAST.CDS.497 or Tetragenococcus_koreensis_KCTC_3924__.RAST.CDS.2363) and unknown genes
   MetaNetX MNXR69006

7. succinate dehydrogenase (irreversible), EC 1.3.5.2
   Ubiquinone-8 + Succinate => Fumarate + Ubiquinol-8  (cytosol)
   Genes: unknown genes and (Tetragenococcus_koreensis_KCTC_3924__.RAST.CDS.2200 or Tetragenococcus_koreensis_KCTC_3924__.RAST.CDS.2363 or Tetragenococcus_koreensis_KCTC_3924__.RAST.CDS.2362 or Tetragenococcus_koreensis_KCTC_3924__.RAST.CDS.497) and unknown genes
   MetaNetX MNXR69008

8. fumarate reductase, EC 1.3.99.1
   Fumarate + Ubiquinol-8 => Ubiquinone-8 + Succinate  (cytosol)

9. Fumarase, EC 4.2.1.2
   Fumarate + H2O <=> L-malate  (cytosol)
   Genes: Tetragenococcus_koreensis_KCTC_3924__.RAST.CDS.1394
   Rhea 12463; KEGG R01082; MetaNetX MNXR99705

Subsystem: Citric acid cycle